One subsystem of EMBL GEMs Roseivivax isoporae LMG 25204, a genome-scale metabolic model of Roseivivax isoporae LMG 25204: 3 reactions and 2 genes.
The model file names no subsystems; reactions are grouped by the subsystem or pathway that their identifiers have in BiGG, VMH, KEGG or MetaCyc, so a group may be only a fragment of its pathway.

1. Raffinose galactohydrolase, EC 3.2.1.22
   H2O + Raffinose → D-Galactose + Sucrose  (cytosol)
   Genes: WP_043772172.1

2. Beta-glucuronidase (tryptophanyl)
   H2O + Tryptophanyl-beta-D-glucuronide → D-Glucuronate + H+ + L-Tryptophan  (cytosol)
   Genes: WP_043772651.1

3. Glucuronosyltransferase (tryptophanyl)
   L-Tryptophan + UDP-D-glucuronate ⇌ UDP + Tryptophanyl-beta-D-glucuronide  (cytosol)

Subsystem: Galactose metabolism